Organism: Brassica rapa FPsc
Source: Brapa_fpscCyc enzyme list, placed on PMN pathways by enzyme name (computationally predicted pathway/genome database)

Steps:
1. a [glycerolipid]-linoleate + 2 reduced ferredoxin [iron-sulfur] cluster + dioxygen + 2 H+ => a [glycerolipid]-α-linolenate + 2 oxidized ferredoxin [iron-sulfur] cluster + 2 H2O (EC 1.14.19.35)
   enzyme: linolenoyl-lipid 15-desaturase, encoded by Brara.D01782, Brara.C03356, Brara.E01320, Brara.C01521, Brara.B00182, Brara.E02955
2. a [glycerolipid]-linoleate + 2 ferrocytochrome b5 + dioxygen + 2 H+ => a [glycerolipid]-α-linolenate + 2 ferricytochrome b5 + 2 H2O (EC 1.14.19.25)
   enzyme: linolenoyl-lipid 15-desaturase, encoded by Brara.D01782, Brara.C03356, Brara.E01320, Brara.C01521, Brara.B00182, Brara.E02955

Genes (6): Brara.D01782, Brara.C03356, Brara.E01320, Brara.C01521, Brara.B00182, Brara.E02955

This is the pathway α-linolenate biosynthesis I (plants and red algae)

Identifier: PWY-5997
Pathway class: α-Linolenate Biosynthesis
Linked pathways: a [glycerolipid]-α-linolenate -> arachidonate biosynthesis I (6-desaturase, lower eukaryotes)
Evidence in the reference record: computational

Summary (from the reference record of this pathway):
General Background α-linolenate (often refferred to as simply linolenate) is a polyunsaturated fatty acid (18:3) that is an important constituent of plant membranes. It is also known as an ω-3 fatty acid, referring to the position of the first double bond from the methyl end of the fatty acid. Seed oils are the richest sources of α-linolenate, especially those of rapeseed (canola), soybeans, walnuts, flaxseed (Linseed), perilla, chia and hemp. It is also common in the lipids that are found in thylakoid membranes in the green leaves of broadleaf plants, and in cyanobacteria and alga [PMID 4621688, 414660]. α-linolenate is an essential fatty acid for animals, and is considered an essential dietary requirement for all mammals. About This Pathway In all plant tissues, the major glycerolipids are first synthesized using only palmityl (16:0) and oleoyl (18:1) acyl groups, the products of the plastidic saturated fatty acid synthesis (see palmitate biosynthesis II (bacteria and plants), stearate biosynthesis II (plants) and oleate biosynthesis I (plants)). Subsequent desaturation of the fatty acids to the highly unsaturated forms typical of the membranes of plant cells is carried while they are already attached to lipids. Most of the oleoyl-[acp] is released from the [acp]-moiety and exported from the plastid to the endoplasmic reticulum (ER), and is converted to oleoyl-CoA in the process by the plastidic acyl-CoA synthetase. The oleoyl-CoA is incorporated into lipids, forming a 1,2-diacyl-sn-glycerol-3-phosphate, a diacylglycerol, and a phosphatidylcholine. Further desaturation of the oleoyl groups to linoleoyl groups in the ER occurrs while incorporated into lipids. The first step, which produces a lipid linoleoyl group, is catalyzed by the fatty acyl Δ15 desaturase (endoplasmic reticulum), encoded by the FAD2 gene. The second step, which produces a lipid α-linolenoyl group, is catalyzed by the FAD3-encoded fatty acyl Δ15 desaturase (endoplasmic reticulum). A smaller portion of the oleoyl-[acp] molecules can be incorporated into a 1,2-diacyl-sn-glycerol-3-phosphate and a diacylglycerol within the chloroplast. In this case, the desaturation to a lipid linoleoyl group occurs by a plastidic desaturase, which is encoded by the FAD6 gene, and further desaturation into a lipid α-linolenoyl group is catalyzed by two plastidic desaturases, encoded by the FAD7 and FAD8 genes [PMID 12232435, 11814526].
